# Enzyme classification > EC_2 transferases > EC_2.6 transferase transferring nitrogenous group

Organism: Eragrostis curvula
Source: MapMan bin assignment (PLAZA 5.0)

Genes assigned to this bin (1):
- EJB05_43152

Identifier: 50.2.6
Parent bin: Enzyme classification > EC_2 transferases
